Pathway: Pyruvate metabolism - Leucobacter coleopterorum
KEGG pathway leb00620
Organism: Leucobacter coleopterorum (Prokaryotes > Bacteria > Actinomycetota > Leucobacter)
Genes are placed on KEGG's reference pathway by orthology. The organism may not use every step.
Only part of this genome's gene assignments is listed here.
Class: Metabolism > Carbohydrate metabolism

[Reactions]
* [Dihydrolipoyllysine-residue acetyltransferase] S-acetyldihydrolipoyllysine <=> Acetyl-CoA + Enzyme N6-(dihydrolipoyl)lysine. Acetyl-CoA + Enzyme N6-(dihydrolipoyl)lysine <=> CoA + [Dihydrolipoyllysine-residue acetyltransferase] S-acetyldihydrolipoyllysine (R02569, EC 2.3.1.12). Catalysed by pyruvate dehydrogenase E2 component (dihydrolipoyllysine-residue acetyltransferase): sucB (G7066_07390).
* Enzyme N6-(dihydrolipoyl)lysine <=> Enzyme N6-(lipoyl)lysine. Enzyme N6-(dihydrolipoyl)lysine + NAD+ <=> Enzyme N6-(lipoyl)lysine + NADH + H+ (R07618, EC 1.8.1.4). Catalysed by dihydrolipoyl dehydrogenase: lpdA (G7066_07385).
* Acetyl-CoA <=> Acetyl phosphate. Acetyl-CoA + Orthophosphate <=> CoA + Acetyl phosphate (R00230, EC 2.3.1.8). Catalysed by phosphate acetyltransferase: pta (G7066_03455).
* Phosphoenolpyruvate => Pyruvate. ATP + Pyruvate <=> ADP + Phosphoenolpyruvate (R00200, EC 2.7.1.40). Catalysed by pyruvate kinase: pyk (G7066_06325).
* Acetate <=> Acetyl adenylate. ATP + Acetate <=> Diphosphate + Acetyl adenylate (R00316, EC 6.2.1.1). Catalysed by acetyl-CoA synthetase: acs (G7066_03530).
* Acetyl adenylate <=> Acetyl-CoA. Acetyl adenylate + CoA <=> AMP + Acetyl-CoA (R00236, EC 6.2.1.1). Catalysed by acetyl-CoA synthetase: acs.
* Acetyl-CoA => Acetoacetyl-CoA. 2 Acetyl-CoA <=> CoA + Acetoacetyl-CoA (R00238, EC 2.3.1.9). Catalysed by acetyl-CoA C-acetyltransferase: G7066_01835.
* Acetyl-CoA => (S)-Malate. (S)-Malate + CoA <=> Acetyl-CoA + H2O + Glyoxylate (R00472, EC 2.3.3.9). Catalysed by malate synthase: aceB (G7066_05975).
* Phosphoenolpyruvate => Pyruvate. Nucleoside triphosphate + Pyruvate <=> NDP + Phosphoenolpyruvate (R02320, EC 2.7.1.40). Catalysed by pyruvate kinase: pyk.
* Ethanol <=> Acetaldehyde. Ethanol + NAD+ <=> Acetaldehyde + NADH + H+ (R00754, EC 1.1.1.1). Catalysed by S-(hydroxymethyl)glutathione dehydrogenase / alcohol dehydrogenase: G7066_07535; alcohol dehydrogenase, propanol-preferring: adhP (G7066_05855).

[Modules complete in this genome]
* Phosphate acetyltransferase-acetate kinase pathway, acetyl-CoA => acetate (M00579)
